Coenzymes and prosthetic groups in Flavobacterium terrae DSM 18829
Subsystem of EMBL GEMs Flavobacterium terrae DSM 18829, a genome-scale metabolic model of Flavobacterium terrae DSM 18829. It holds 4 reactions and 3 genes.
The model file names no subsystems; reactions are grouped by the subsystem or pathway that their identifiers have in BiGG, VMH, KEGG or MetaCyc, so a group may be only a fragment of its pathway.

reaction | equation | compartment | EC | gene rule | PMID
4 amino 5 hydroxymethyl 2 methylpyrimidine synthetase | 5-amino-1-(5-phospho-D-ribosyl)imidazole + H2O -> 4-Amino-5-hydroxymethyl-2-methylpyrimidine + Glycolaldehyde + 0.5 O2 + Phosphate | cytosol | - | WP_073308179.1 | -
Uroporphyrinogen methyltransferase | 2 S-Adenosyl-L-methionine + Uroporphyrinogen III -> 2 S-Adenosyl-L-homocysteine + 2 H+ + Dihydrosirohydrochlorin | cytosol | 2.1.1.107 | WP_073311876.1 | -
Sirohydrochlorin dehydrogenase  NAD | NAD+ + Dihydrosirohydrochlorin -> H+ + NADH + Sirohydrochlorin | cytosol | 1.3.1.76 | WP_073311872.1 | -
Sirohydrochlorin ferrochetalase | Fe2+ + Sirohydrochlorin -> 2 H+ + Siroheme | cytosol | 4.99.1.4 | - | -